Organism: Thermofilum adornatum 1910b, genome GCF_000446015.1 (Crenarchaeota); 2 of 8 orthologous groups of one pathway present.

- UbiE, Ubiquinone/menaquinone biosynthesis C-methylase UbiE/MenG (COG2226): N186_RS01455 (WP_148681956.1, 218 aa), N186_RS04915 (WP_187146993.1, 162 aa), N186_RS06295 (WP_020962944.1, 228 aa), N186_RS06905 (WP_020963068.1, 255 aa), N186_RS07765 (WP_020963249.1, 246 aa), N186_RS08120 (WP_020963324.1, 236 aa)
- BirA2, Biotin-protein ligase (COG0340; EC 6.3.4.15): N186_RS00090 (WP_020961714.1, 265 aa)
Not found in this genome: CypX (COG2124), BioW (COG1424), BioF (COG0156), BioA (COG0161), BioD (COG0132), BioB (COG0502)

Pathway or system: Biotin biosynthesis.
